One subsystem of Saccharomyces_eubayanus (Yeast-Species-GEMs, models), a genome-scale metabolic model of Saccharomyces eubayanus: 20 reactions and 25 genes.

1. gamma-glutamylcysteine synthetase, EC 6.3.2.2
   ATP + L-cysteine + L-glutamate → ADP + H+ + L-gamma-glutamyl-L-cysteine + phosphate  (cytoplasm)
   Genes: A0A0L8RGD6_SACEU
   KEGG R00894; MetaNetX MNXR100074

2. glutathione synthetase, EC 6.3.2.3
   ATP + L-gamma-glutamyl-L-cysteine + L-glycine → ADP + glutathione + H+ + phosphate  (cytoplasm)
   Genes: A0A0L8RHP0_SACEU
   KEGG R00497; MetaNetX MNXR100450

3. g-glutamyltransferase, EC 2.3.2.2, 3.4.19.13
   glutathione + L-alanine → L-cysteinylglycine + L-gamma-glutamyl-L-alanine  (cytoplasm)
   Genes: A0A0L8RF23_SACEU
   MetaNetX MNXR100451

4. glutathione peridoxase, EC 1.11.1.15, 1.11.1.9
   2 glutathione + hydrogen peroxide ⇌ glutathione disulfide + 2 H2O  (cytoplasm)
   Genes: Saccharomyces_eubayanus@Seq_160 or A0A0L8RM60_SACEU or A0A0L8RBV5_SACEU or A0A0L8RMA4_SACEU or A0A0L8RHF0_SACEU or A0A0L8RPA7_SACEU
   KEGG R00274; MetaNetX MNXR100446

5. glutathione oxidoreductase, EC 1.8.1.7
   glutathione disulfide + H+ + NADPH → 2 glutathione + NADP(+)  (cytoplasm)
   Genes: (A0A0L8RN09_SACEU and A0A0L8RA11_SACEU) or (A0A0L8RMA4_SACEU and A0A0L8RA11_SACEU) or (A0A0L8RKY9_SACEU and A0A0L8RA11_SACEU) or (A0A0L8RPA7_SACEU and A0A0L8RA11_SACEU)
   KEGG R00115; MetaNetX MNXR100098

6. glucose 6-phosphate dehydrogenase, EC 1.1.1.49
   D-glucose 6-phosphate + NADP(+) → 6-O-phosphono-D-glucono-1,5-lactone + H+ + NADPH  (cytoplasm)
   Genes: A0A0L8RBV9_SACEU
   KEGG R00835; MetaNetX MNXR99907

7. isocitrate dehydrogenase (NADP), EC 1.1.1.42
   isocitrate + NADP(+) → 2-oxoglutarate + CO2 + NADPH  (cytoplasm)
   Genes: A0A0L8RER2_SACEU or A0A0L8RD82_SACEU or A0A0L8RMC1_SACEU
   MetaNetX MNXR100781

8. phosphogluconate dehydrogenase, EC 1.1.1.44
   6-phospho-D-gluconate + NADP(+) → CO2 + D-ribulose 5-phosphate + NADPH  (cytoplasm)
   Genes: A0A0L8RJU4_SACEU or A0A0L8RJU4_SACEU
   KEGG R01528; MetaNetX MNXR100389

9. glutathione oxidoreductase, EC 1.8.1.7
   glutathione disulfide + H+ + NADPH → 2 glutathione + NADP(+)  (mitochondrion)
   Genes: A0A0L8RA39_SACEU and A0A0L8RA11_SACEU
   KEGG R00115; MetaNetX MNXR100098

10. isocitrate dehydrogenase, EC 1.1.1.42
   isocitrate + NADP(+) → 2-oxoglutarate + CO2 + NADPH  (mitochondrion)
   Genes: A0A0L8RER2_SACEU or A0A0L8RD82_SACEU or A0A0L8RMC1_SACEU
   KEGG R00267; MetaNetX MNXR100781

11. isocitrate dehydrogenase (NADP+), peroxisomal, EC 1.1.1.42
   isocitrate + NADP(+) → 2-oxoglutarate + CO2 + NADPH  (peroxisome)
   Genes: A0A0L8RER2_SACEU or A0A0L8RD82_SACEU or A0A0L8RMC1_SACEU
   KEGG R00267; MetaNetX MNXR100781

12. ornithine decarboxylase, EC 4.1.1.17
   H+ + ornithine → CO2 + putrescine  (cytoplasm)
   Genes: A0A0L8RFL3_SACEU
   MetaNetX MNXR102209

13. spermidine synthase, EC 2.5.1.16
   putrescine + S-adenosylmethioninamine → 5'-S-methyl-5'-thioadenosine + H+ + spermidine  (cytoplasm)
   Genes: A0A0L8RAD0_SACEU
   KEGG R01920; MetaNetX MNXR95860

14. spermine synthase, EC 2.5.1.22
   S-adenosylmethioninamine + spermidine → 5'-S-methyl-5'-thioadenosine + H+ + spermine  (cytoplasm)
   Genes: A0A0L8REJ3_SACEU
   KEGG R02869; MetaNetX MNXR96042

15. ribonucleotide reductase, EC 1.17.4.1
   ADP + TRX1 → dADP + H2O + TRX1 disulphide  (cytoplasm)
   Genes: A0A0L8RKP0_SACEU or A0A0L8RK19_SACEU or A0A0L8RHA0_SACEU or A0A0L8RI34_SACEU
   KEGG R02017; MetaNetX MNXR104060

16. ribonucleotide reductase, EC 1.17.4.1
   ADP + TRX1 → dADP + H2O + TRX1 disulphide  (nucleus)
   Genes: A0A0L8RKP0_SACEU or A0A0L8RK19_SACEU or A0A0L8RHA0_SACEU or A0A0L8RI34_SACEU
   KEGG R02017; MetaNetX MNXR104060

17. ribonucleotide reductase, EC 1.17.4.1
   CDP + TRX1 → dCDP + H2O + TRX1 disulphide  (cytoplasm)
   Genes: A0A0L8RKP0_SACEU or A0A0L8RK19_SACEU or A0A0L8RHA0_SACEU or A0A0L8RI34_SACEU
   KEGG R02024; MetaNetX MNXR104064

18. ribonucleotide reductase, EC 1.17.4.1
   CDP + TRX1 → dCDP + H2O + TRX1 disulphide  (nucleus)
   Genes: A0A0L8RKP0_SACEU or A0A0L8RK19_SACEU or A0A0L8RHA0_SACEU or A0A0L8RI34_SACEU
   KEGG R02024; MetaNetX MNXR104064

19. ribonucleotide reductase, EC 1.17.4.1
   GDP + TRX1 → dGDP + H2O + TRX1 disulphide  (cytoplasm)
   Genes: A0A0L8RKP0_SACEU or A0A0L8RK19_SACEU or A0A0L8RHA0_SACEU or A0A0L8RI34_SACEU
   KEGG R02019; MetaNetX MNXR104062

20. ribonucleotide reductase, EC 1.17.4.1
   GDP + TRX1 → dGDP + H2O + TRX1 disulphide  (nucleus)
   Genes: A0A0L8RKP0_SACEU or A0A0L8RK19_SACEU or A0A0L8RHA0_SACEU or A0A0L8RI34_SACEU
   KEGG R02019; MetaNetX MNXR104062

Subsystem: Glutathione metabolism